UBB: predicted functional interactions
Reactome functional interaction network. Organism: Homo sapiens.

- UBB has a predicted functional interaction (classifier score) with CBLB (0.91), DNAJB2 (0.91), NUB1 (0.95), RAC1 (0.91), RAD23A (0.91), RNF126 (0.93), RNF216 (0.91), TEX19 (0.91), UBAC1 (0.93), UBE3B (0.91), UBQLN2 (0.95), UBR5 (0.91), USP14 (0.91).